Mitochondrial Fatty Acid Beta-Oxidation

Organism: Bos taurus
Source: Reactome R-BTA-77289; GO: fatty acid beta-oxidation (GO:0006635)

Inferred computationally, by protein orthology, from the curated human pathway; names of forms and residue numbers follow that pathway's proteins.

Evidence (PubMed): 10527676, 7951672, 11826276, 1431593

Part of: Fatty acid metabolism
Child pathways:
- mitochondrial fatty acid beta-oxidation of unsaturated fatty acids
- mitochondrial fatty acid beta-oxidation of saturated fatty acids
- Propionyl-CoA catabolism

Steps (the source gives no order):

Step 1. ACAD10 dehydrogenates S-2MPDA-CoA
Equation: S-2MPDA-CoA + FAD → S-2MDPDA-CoA + FADH2
Compartment: mitochondrial matrix
Enzyme or catalyst: LOC511425, acyl-CoA dehydrogenase activity (EC 1.3.99.3)
Where:
  S-2MPDA-CoA = 2-methylpentadecenoyl-CoA
  S-2MDPDA-CoA = 2-methylpentadec-2-enoyl-CoA
Evidence (PubMed): 21237683

Step 2. ACSF2 ligates CoA-SH to MCFA
Equation: ATP + MCFA + CoA → PPi + MCFA-CoA + AMP
Compartment: mitochondrial matrix
Enzyme or catalyst: ACSF2, long-chain fatty acid-CoA ligase activity (EC 6.2.1.3)
Where:
  MCFA = medium-chain fatty acid anion
  CoA = coenzyme A(4-)
  MCFA-CoA = medium-chain fatty acyl-CoA(4-)
Evidence (PubMed): 17762044

Step 3. MCAT transfers Mal from Mal-CoA to NDUFAB1
Equation: Malonyl-CoA [mitochondrial matrix] + phospho-NDUFAB1 [mitochondrial inner membrane] → CoA [mitochondrial matrix] + phospho-NDUFAB1 [mitochondrial inner membrane]
Enzyme or catalyst: MCAT [mitochondrial matrix], [acyl-carrier-protein] S-malonyltransferase activity (EC 2.3.1.39)
Where:
  phospho-NDUFAB1: with O-phosphopantetheine-L-serine at 112
Evidence (PubMed): 12882974

Step 4. ACOT2,9,THEM4,5 hydrolyse MCFA-CoA, LCFA-CoA
Equation: MCFA-CoA, LCFA-CoA + H2O → CoA + MCFA, LCFA + H+
Compartment: mitochondrial matrix
Enzyme or catalyst: ACOT2,9, THEM4,5 dimer, fatty acyl-CoA hydrolase activity (EC 3.1.2.20)
Where:
  MCFA-CoA, LCFA-CoA = any of LCFA-CoA, MCFA-CoA
  LCFA-CoA = long-chain fatty acyl-CoA(4-)
  MCFA, LCFA = any of LCFA, MCFA
  LCFA = long-chain fatty acid anion
  ACOT2,9, THEM4,5 dimer = any of Homologues of ACOT2, ACOT9, THEM5 dimer, THEM4 dimer
  Homologues of ACOT2 = any of A0A3Q1MH73, ACOT2(1-483)
  THEM5 dimer = complex of 2 THEM5
  THEM4 dimer = complex of 2 THEM4
Evidence (PubMed): 22465940, 22586271, 16940157, 22871024, 20470824, 23700546

Step 5. ACAD11 dehydrogenates BH-CoA
Equation: BH-CoA + FAD → FADH2 + DHB-CoA
Compartment: mitochondrial matrix
Enzyme or catalyst: ACAD11 [mitochondrial inner membrane], acyl-CoA dehydrogenase activity (EC 1.3.99.3)
Where:
  BH-CoA = docosanoyl-CoA(4-)
  DHB-CoA = 2,3-dehydrobehenoyl-CoA
Evidence (PubMed): 21237683

Step 6. DBI, ACBD7 bind MCFA-CoA and LCFA-CoA
Equation: DBI, (ACBD7) + MCFA-CoA, LCFA-CoA → DBI,ACBD7:MCFA-CoA,LCFA-CoA
Compartment: endoplasmic reticulum lumen
Where:
  DBI, (ACBD7) = any of DBI, ACBD7
  DBI,ACBD7:MCFA-CoA,LCFA-CoA = complex of DBI, (ACBD7), MCFA-CoA, LCFA-CoA
Evidence (PubMed): 17953517, 24080521

Step 7. an acyl-CoA + acetyl-CoA => a 3-oxoacyl-CoA + CoA
Equation: Ac-CoA + acyl-CoA → CoA + 3OA-CoA
Compartment: mitochondrial matrix
Enzyme or catalyst: ACAA2 tetramer, acetyl-CoA C-acyltransferase activity (EC 2.3.1.16)
Where:
  Ac-CoA = acetyl-CoA(4-)
  3OA-CoA = 3-oxo-fatty acyl-CoA(4-)
  ACAA2 tetramer = complex of 4 ACAA2
Evidence (PubMed): 8241273, 4721607

Step 8. Cytosolic ACOTs hydrolyse MCFA-CoA, LCFA-CoA
Equation: MCFA-CoA, LCFA-CoA + H2O → MCFA, LCFA + CoA-SH + H+
Compartment: cytosol
Enzyme or catalyst: Cytosolic ACOTs, THEM4, fatty acyl-CoA hydrolase activity (EC 3.1.2.20)
Activators (+): PCTP (PCTPC)
Where:
  CoA-SH = coenzyme A(4-)
  Cytosolic ACOTs, THEM4 = any of ACOT2(2-421), E1BMF5, ACOT12 trimer, ACOT13 tetramer, ACOT7 hexamer
  ACOT12 trimer = complex of 3 ACOT12
  ACOT13 tetramer = complex of 4 ACOT13
  ACOT7 hexamer = complex of 6 A0A3Q1MI69
Evidence (PubMed): 22465940, 11696000, 23901139, 20470824, 25002576, 19170545, 15638818, 20338778, 16940157, 16423998, 23700546, 24732803, 16934754

Step 9. ACBD6 binds LCFA-CoA
Equation: ACBD6 + LCFA-CoA → ACBD6:LCFA-CoA
Compartment: cytosol
Where:
  ACBD6:LCFA-CoA = complex of ACBD6, LCFA-CoA
Evidence (PubMed): 26290611, 18268358

Participating genes (sub-pathways included) (36): A0A3Q1LS03, A0A3Q1MH73, A0A3Q1MI69, ACAA2, ACAD11, ACADL, ACADM, ACADS, ACADVL, ACBD6, ACBD7, ACOT12, ACOT13, ACOT2, ACOT9, ACSF2, DBI, DECR1, E1BMF5, ECHS1, ECI1, HADH, HADHA, HADHB, LOC511425, MCAT, MCEE, MECR, MMAA, MMUT, NDUFAB1, PCCA, PCCB, PCTPC, THEM4, THEM5